Prephenate biosynthesis in Setaria italica

Class: Metabolic intermediate biosynthesis. Proteins placed by automatic annotation (unreviewed entries).

Sub-pathway: prephenate from chorismate
Step 1 of 1: chorismate mutase (EC 5.4.99.5). Genes: LOC101783394 (K3XK90), SETIT_014244mg (K3YJ25), LOC101756378 (K3YV32)
  chorismate = prephenate [RHEA:13897]
